One subsystem of AGORA2 Prevotella nigrescens F0103, a genome-scale metabolic model of Prevotella nigrescens F0103, version 2.01: 9 reactions and 10 genes.
Reactions are grouped by the subsystem they have in other AGORA2 strains.

1. 2-oxosuccinamate amidohydrolase
   2-Oxosuccinamate + H2O ⇌ Ammonium + Oxaloacetate  (cytoplasm)
   Genes: HMPREF0662_RS05780

2. Aspartate Transaminase, EC 2.6.1.1
   2-Oxoglutarate + L-aspartate ⇌ L-glutamate + Oxaloacetate  (cytoplasm)
   Genes: 702439.3.1414.peg
   Rhea 21827; KEGG R00355; MetaNetX MNXR96079

3. threo-3-hydroxy-L-aspartate ammonia-lyase
   threo-3-Hydroxy-L-aspartate ⇌ Ammonium + Oxaloacetate  (cytoplasm)
   Genes: J5A59_RS01360 or HMPREF0662_RS09135

4. Alanine Racemase, EC 5.1.1.1
   L-alanine ⇌ D-alanine  (cytoplasm)
   Genes: 702439.3.1706.peg
   Rhea 20252; KEGG R00401; MetaNetX MNXR95693

5. D-alanine--D-alanine ligase (EC 6.3.2.4)
   2 D-alanine + ATP → ADP + D-Alanyl-D-alanine + H+ + phosphate  (cytoplasm)
   MetaNetX MNXR614

6. Argininosuccinate Lyase, EC 4.3.2.1
   N(omega)-(L-Arginino)succinate ⇌ L-arginine + Fumarate  (cytoplasm)
   Genes: 702439.3.1002_25.peg
   Rhea 24023; KEGG R01086; MetaNetX MNXR95948

7. asparagine synthetase, EC 6.3.1.1
   L-aspartate + ATP + Ammonium → AMP + L-asparagine + H+ + Diphosphate  (cytoplasm)
   MetaNetX MNXR81756

8. L-Asparagine Amidohydrolase / Cyanoamino Acid Metabolism / Nitrogen Metabolism Ec:3.5.1.1 Ec:3.5.1.38
   L-asparagine + H2O → L-aspartate + Ammonium  (cytoplasm)
   Genes: 702439.3.1149_15.peg or 702439.3.1651_15.peg
   MetaNetX MNXR81754

9. L-aspartase, EC 4.3.1.1
   L-aspartate → Fumarate + Ammonium  (cytoplasm)
   Genes: WP_004363978.1 or HMPREF0662_RS08605
   Rhea 16604; KEGG R00490; MetaNetX MNXR96099

Genes: HMPREF0662_RS05780, 702439.3.1706.peg, 702439.3.1002_25.peg, WP_004363978.1, HMPREF0662_RS08605, 702439.3.1414.peg, J5A59_RS01360, HMPREF0662_RS09135, 702439.3.1149_15.peg, 702439.3.1651_15.peg

Subsystem: Alanine and aspartate metabolism